# SLITRK6
Organism: Gallus gallus

Receptors in cell-cell communication lists:
- PTPRS (Receptor-type tyrosine-protein phosphatase S): listed by ConnectomeDB2025; inferred from the human pair; PMID 29934346